AGORA2 Lachnospiraceae nov ERR1022480: Folate metabolism
Organism: Lachnospiraceae nov ERR1022480
19 reactions and 12 genes.
Reactions are grouped by the subsystem they have in other AGORA2 strains.

reaction | equation | compartment | EC | gene rule | PMID
ADCS: 4-amino-4-deoxychorismate synthase | chorismate + L-glutamine -> 4-amino-4-deoxychorismate + L-glutamate | cytoplasm | 2.6.1.85 | ERR1022480.contigs.RAST.CDS.2149 | -
DHFS: dihydrofolate synthase | ATP + Dihydropteroate + L-glutamate -> ADP + 7,8-Dihydrofolate + H+ + phosphate | cytoplasm | 6.3.2.12 | (ERR1022480.contigs.RAST.CDS.2573 or ERR1022480.contigs.RAST.CDS.469) and (ERR1022480.contigs.RAST.CDS.469 or ERR1022480.contigs.RAST.CDS.2573) | -
DHFOR2: dihydrofolate reductase | 7,8-Dihydrofolate + NADP+ <-> Folate + NADPH | cytoplasm | 1.5.1.3 | ERR1022480.contigs.RAST.CDS.2376 | -
DHFR: Dihydrofolate Reductase | 7,8-Dihydrofolate + H+ + NADPH <-> NADP+ + 5,6,7,8-Tetrahydrofolate | cytoplasm | 1.5.1.3 | ERR1022480.contigs.RAST.CDS.2376 | -
FPGS_tm: TetrahydrofolateL-glutamate gamma-ligase (ADP-forming) | ATP + L-glutamate + 5,6,7,8-Tetrahydrofolate -> ADP + H+ + phosphate + Tetrahydrofolyl-[Glu](2) | cytoplasm | 6.3.2.17 | (ERR1022480.contigs.RAST.CDS.2573 or ERR1022480.contigs.RAST.CDS.469) and (ERR1022480.contigs.RAST.CDS.469 or ERR1022480.contigs.RAST.CDS.2573) | -
FTHFL: Formate-Tetrahydrofolate Ligase | ATP + Formate + 5,6,7,8-Tetrahydrofolate -> 10-Formyltetrahydrofolate + ADP + phosphate | cytoplasm | 6.3.2.17 | ERR1022480.contigs.RAST.CDS.960 | -
FPGS7: Folylpolyglutamate Synthetase (10Fthf) | 10-Formyltetrahydrofolate + ATP + 4 L-glutamate -> 10-formyltetrahydrofolate-[Glu](5) + ADP + 3 H2O + H+ + phosphate | cytoplasm | 6.3.2.17 | (ERR1022480.contigs.RAST.CDS.2573 or ERR1022480.contigs.RAST.CDS.469) and (ERR1022480.contigs.RAST.CDS.2573 or ERR1022480.contigs.RAST.CDS.469) | -
MTHFC: Methenyltetrahydrofolate Cyclohydrolase | H2O + 5,10-Methenyltetrahydrofolate <-> 10-Formyltetrahydrofolate + H+ | cytoplasm | 3.5.4.9 | ERR1022480.contigs.RAST.CDS.960 or (ERR1022480.contigs.RAST.CDS.2504 and ERR1022480.contigs.RAST.CDS.2504) | -
DAPMDH: Meso-diaminopimelate D-dehydrogenase | meso-2,6-Diaminoheptanedioate + H2O + NADP+ <-> H+ + L-2-Amino-6-oxopimelate + NADPH + Ammonium | cytoplasm | 1.4.1.16 | ERR1022480.contigs.RAST.CDS.624 | -
DHPS: dihydropteroate synthase | 2-Amino-4-hydroxy-6-hydroxymethyl-7,8-dihydropteridine + 4-Aminobenzoate -> Dihydropteroate + H2O | cytoplasm | 2.5.1.15 | ERR1022480.contigs.RAST.CDS.2574 | -
FTHFCL: 5-Formethyltetrahydrofolate Cyclo-Ligase | 5-formyltetrahydrofolate(2-) + ATP -> ADP + 5,10-Methenyltetrahydrofolate + phosphate | cytoplasm | 6.3.3.2 | ERR1022480.contigs.RAST.CDS.3046 | -
MTHFD: Methylenetetrahydrofolate Dehydrogenase (NADP) | 5,10-Methylenetetrahydrofolate + NADP+ <-> 5,10-Methenyltetrahydrofolate + NADPH | cytoplasm | 1.5.1.5 | ERR1022480.contigs.RAST.CDS.2504 and ERR1022480.contigs.RAST.CDS.2504 | -
HPPK: 2-amino-4-hydroxy-6-hydroxymethyldihydropteridine diphosphokinase | 2-Amino-4-hydroxy-6-hydroxymethyl-7,8-dihydropteridine + ATP -> 2-Amino-4-hydroxy-6-hydroxymethyl-7,8-dihydropteridine diphosphate + AMP + H+ | cytoplasm | 2.7.6.3 | ERR1022480.contigs.RAST.CDS.2575 | -
FOLD3: dihydropteroate synthase | 2-Amino-4-hydroxy-6-hydroxymethyl-7,8-dihydropteridine diphosphate + 4-Aminobenzoate -> Dihydropteroate + Diphosphate | cytoplasm | 2.5.1.15 | ERR1022480.contigs.RAST.CDS.2574 | -
METFR: methylenetetrahydrofolate reductase NADPH2 | 5-Methyltetrahydrofolate + NADP+ <-> 2 H+ + 5,10-Methylenetetrahydrofolate + NADPH | cytoplasm | 1.5.1.20 | ERR1022480.contigs.RAST.CDS.629 | -
r0120: GTP 7, 8-8, 9-Dihydrolase | GTP + H2O -> Formamidopyrimidine nucleoside triphosphate | cytoplasm | 3.5.4.16 | ERR1022480.contigs.RAST.CDS.149 | -
r0775: Formamidopyrimidine Nucleoside Triphosphate 7, 8-8, 9-Dihydrolase | Formamidopyrimidine nucleoside triphosphate + H2O -> 2,5-Diaminopyrimidine nucleoside triphosphate + Formate + H+ | cytoplasm | 3.5.4.16 | ERR1022480.contigs.RAST.CDS.149 | -
r0777: GTP 7, 8-8, 9-Dihydrolase | 2,5-Diaminopyrimidine nucleoside triphosphate -> 2,5-Diamino-6-(5-triphosphoryl-3,4-trihydroxy-2-oxopentyl)- amino-4-oxopyrimidine | cytoplasm | 3.5.4.16 | ERR1022480.contigs.RAST.CDS.149 | -
r0708: 2-Amino-4-Hydroxy-6- (Erythro-1, 2, 3-Trihydroxypropyl) Dihydropteridine Triphosphate 7, 8-8, 9-Dihydrolase | 7,8-dihydroneopterin 3-triphosphate(4-) + H2O -> 2,5-Diamino-6-(5-triphosphoryl-3,4-trihydroxy-2-oxopentyl)- amino-4-oxopyrimidine | cytoplasm | 3.5.4.16 | ERR1022480.contigs.RAST.CDS.149 | -

Genes: ERR1022480.contigs.RAST.CDS.2149, ERR1022480.contigs.RAST.CDS.624, ERR1022480.contigs.RAST.CDS.2376, ERR1022480.contigs.RAST.CDS.2573, ERR1022480.contigs.RAST.CDS.469, ERR1022480.contigs.RAST.CDS.2574, ERR1022480.contigs.RAST.CDS.3046, ERR1022480.contigs.RAST.CDS.960, ERR1022480.contigs.RAST.CDS.2575, ERR1022480.contigs.RAST.CDS.629, ERR1022480.contigs.RAST.CDS.2504, ERR1022480.contigs.RAST.CDS.149